NAD/NADH phosphorylation and dephosphorylation

Organism: Saccharum spontaneum
Source: WildsugarcaneCyc enzyme list, placed on PMN pathways by enzyme name (computationally predicted pathway/genome database)

Reaction steps:
1. NAD+ + NADPH <=> NADH + NADP+ (EC 1.6.1.2, 1.6.1.1, 1.6.1.3; PYRNUTRANSHYDROGEN-RXN)
   no enzyme is linked to this step in the database
   follows step 3
2. NAD+ + ATP => H+ + NADP+ + ADP (EC 2.7.1, 2.7.1.23; NAD-KIN-RXN)
   enzyme: NAD kinase, encoded by SSPON.03G0026220-1B, SSPON.05G0017710-1A, SSPON.02G0016350-1A, SSPON.05G0017710-1P, SSPON.05G0017710-2B, SSPON.07G0024180-1B, SSPON.05G0017710-3C, SSPON.03G0026220-2C, SSPON.07G0024180-2C, SSPON.05G0017710-4D, SSPON.07G0024180-3D, SSPON.02G0016350-2C
   follows step 3
3. NADP+ + H2O => NAD+ + phosphate (EC 3.1.3.108; RXN-5822; location: periplasm (sensu Gram-negative Bacteria), cytosol)
   no enzyme is linked to this step in the database
   follows step 1
4. 4 H+ [out] + NAD+ [in] + a ubiquinol <=> 5 H+ [in] + NADH [in] + a ubiquinone (EC 7.1.1.2; NADH-DEHYDROG-A-RXN; location: inner membrane (sensu Gram-negative Bacteria))
   enzyme: NADH:ubiquinone oxidoreductase (H+-transporting), encoded by SSPON.04G0010830-3C, SSPON.04G0011780-1T, SSPON.04G0011780-2C, SSPON.04G0011780-2P, SSPON.01G0041470-2C, SSPON.01G0041560-2C, SSPON.03G0004430-1A, SSPON.04G0035140-1D, SSPON.04G0035140-1P, SSPON.03G0007570-1A, SSPON.01G0026900-2C, SSPON.01G0026900-1A, SSPON.01G0056450-1C, SSPON.01G0028350-1A, SSPON.01G0001800-1P, SSPON.01G0001800-4D, SSPON.01G0029340-1A, SSPON.01G0035440-2D, SSPON.03G0016220-1A, SSPON.03G0016260-1A, SSPON.01G0042010-2P, SSPON.01G0042010-3D, SSPON.01G0041560-3D, SSPON.01G0056450-2D, SSPON.01G0001800-1T, SSPON.01G0001800-2B, SSPON.01G0029340-2D, SSPON.01G0061890-1D, SSPON.01G0061910-1D, SSPON.03G0026400-1B, SSPON.02G0002180-1A, SSPON.01G0035440-1B, SSPON.01G0035440-1P, SSPON.03G0004430-2B, SSPON.02G0007230-1A, SSPON.03G0007570-2B, SSPON.07G0000830-1A, SSPON.07G0003440-1A, SSPON.07G0003440-1P, SSPON.07G0005520-1A, SSPON.03G0016220-2B, SSPON.01G0041470-1B, SSPON.01G0041560-1B, SSPON.01G0042010-1B, SSPON.07G0000830-2B, SSPON.07G0005520-2B, SSPON.03G0026400-2C, SSPON.03G0037820-1C, SSPON.03G0026400-1P, SSPON.01G0047410-1B, SSPON.02G0002180-2B, SSPON.01G0001800-3C, SSPON.02G0033350-1B, SSPON.02G0033380-1B, SSPON.03G0007570-3C, SSPON.02G0034490-1B, SSPON.07G0000790-2C, SSPON.07G0005520-1P, SSPON.07G0005520-3C, SSPON.02G0007230-2B, SSPON.03G0004430-3C, SSPON.07G0031810-1C, SSPON.06G0001580-1P, SSPON.03G0007570-1P, SSPON.07G0035470-1D, SSPON.07G0000830-3D, SSPON.06G0001580-1A, SSPON.01G0042010-1P, SSPON.01G0042010-2C, SSPON.06G0004390-1A, SSPON.02G0040460-1B, SSPON.03G0016220-3C, SSPON.06G0006030-1A, SSPON.06G0001580-2B, SSPON.06G0004390-1T, SSPON.06G0004390-2B, SSPON.02G0002180-3C, SSPON.03G0037820-2D, SSPON.06G0006030-1P, SSPON.06G0006030-2B, SSPON.02G0033380-2C, SSPON.02G0007230-3C, SSPON.02G0034490-2C, SSPON.03G0007570-4D, SSPON.06G0001580-3C, SSPON.03G0016260-2D, SSPON.06G0006030-3C, SSPON.01G0001800-1A, SSPON.06G0004390-3D, SSPON.06G0006030-4D, SSPON.04G0010830-1A, SSPON.04G0011780-1A, SSPON.04G0011780-1P, SSPON.02G0034490-1P, SSPON.02G0034490-2P, SSPON.02G0034490-3D, SSPON.02G0034490-3P, SSPON.04G0010830-2B, SSPON.01G0020380-1A
   enzyme: NADH:ubiquinone oxidoreductase, encoded by SSPON.04G0025510-2C, SSPON.03G0005330-1A, SSPON.02G0005170-1A, SSPON.02G0005170-1P, SSPON.03G0005330-2B, SSPON.06G0024090-3D, SSPON.02G0005170-2B, SSPON.03G0040040-1C, SSPON.05G0018990-3D, SSPON.08G0003430-1A, SSPON.08G0011710-1A, SSPON.06G0024090-1B, SSPON.08G0003430-2B, SSPON.06G0024090-2C, SSPON.08G0003430-1P, SSPON.08G0003430-3C, SSPON.08G0011710-1P, SSPON.08G0011710-2C, SSPON.08G0003430-4D, SSPON.08G0011710-3D, SSPON.04G0025510-1B
5. NADH + ATP => H+ + NADPH + ADP (EC 2.7.1, 2.7.1.86; NADH-KINASE-RXN)
   no enzyme is linked to this step in the database
   follows step 6
6. NADPH + H2O => NADH + phosphate (EC 3.1.3; RXN-7703)
   no enzyme is linked to this step in the database
   follows step 4

Genes (132): SSPON.03G0026220-1B, SSPON.05G0017710-1A, SSPON.02G0016350-1A, SSPON.05G0017710-1P, SSPON.05G0017710-2B, SSPON.07G0024180-1B, SSPON.05G0017710-3C, SSPON.03G0026220-2C, SSPON.07G0024180-2C, SSPON.05G0017710-4D, SSPON.07G0024180-3D, SSPON.02G0016350-2C, SSPON.04G0010830-3C, SSPON.04G0011780-1T, SSPON.04G0011780-2C, SSPON.04G0011780-2P, SSPON.04G0025510-2C, SSPON.01G0041470-2C, SSPON.01G0041560-2C, SSPON.03G0004430-1A, SSPON.03G0005330-1A, SSPON.04G0035140-1D, SSPON.04G0035140-1P, SSPON.03G0007570-1A, SSPON.01G0026900-2C, SSPON.01G0026900-1A, SSPON.01G0056450-1C, SSPON.01G0028350-1A, SSPON.01G0001800-1P, SSPON.01G0001800-4D, SSPON.01G0029340-1A, SSPON.01G0035440-2D, SSPON.03G0016220-1A, SSPON.03G0016260-1A, SSPON.01G0042010-2P, SSPON.01G0042010-3D, SSPON.01G0041560-3D, SSPON.01G0056450-2D, SSPON.01G0001800-1T, SSPON.01G0001800-2B, SSPON.01G0029340-2D, SSPON.01G0061890-1D, SSPON.01G0061910-1D, SSPON.03G0026400-1B, SSPON.02G0002180-1A, SSPON.01G0035440-1B, SSPON.01G0035440-1P, SSPON.03G0004430-2B, SSPON.02G0005170-1A, SSPON.02G0005170-1P, SSPON.03G0005330-2B, SSPON.02G0007230-1A, SSPON.03G0007570-2B, SSPON.06G0024090-3D, SSPON.07G0000830-1A, SSPON.07G0003440-1A, SSPON.07G0003440-1P, SSPON.07G0005520-1A, SSPON.03G0016220-2B, SSPON.01G0041470-1B, SSPON.01G0041560-1B, SSPON.01G0042010-1B, SSPON.07G0000830-2B, SSPON.07G0005520-2B, SSPON.03G0026400-2C, SSPON.03G0037820-1C, SSPON.03G0026400-1P, SSPON.01G0047410-1B, SSPON.02G0002180-2B, SSPON.01G0001800-3C, SSPON.02G0033350-1B, SSPON.02G0033380-1B, SSPON.03G0007570-3C, SSPON.02G0034490-1B, SSPON.07G0000790-2C, SSPON.02G0005170-2B, SSPON.07G0005520-1P, SSPON.07G0005520-3C, SSPON.02G0007230-2B, SSPON.03G0040040-1C, SSPON.03G0004430-3C, SSPON.07G0031810-1C, SSPON.06G0001580-1P, SSPON.05G0018990-3D, SSPON.03G0007570-1P, SSPON.07G0035470-1D, SSPON.07G0000830-3D, SSPON.06G0001580-1A, SSPON.01G0042010-1P, SSPON.01G0042010-2C, SSPON.06G0004390-1A, SSPON.02G0040460-1B, SSPON.03G0016220-3C, SSPON.06G0006030-1A, SSPON.08G0003430-1A, SSPON.06G0001580-2B, SSPON.06G0004390-1T, SSPON.06G0004390-2B, SSPON.02G0002180-3C, SSPON.03G0037820-2D, SSPON.06G0006030-1P, SSPON.06G0006030-2B, SSPON.08G0011710-1A, SSPON.02G0033380-2C, SSPON.02G0007230-3C, SSPON.02G0034490-2C, SSPON.06G0024090-1B, SSPON.08G0003430-2B, SSPON.03G0007570-4D, SSPON.06G0001580-3C, SSPON.03G0016260-2D, SSPON.06G0006030-3C, SSPON.06G0024090-2C, SSPON.01G0001800-1A, SSPON.08G0003430-1P, SSPON.08G0003430-3C, SSPON.06G0004390-3D, SSPON.08G0011710-1P, SSPON.08G0011710-2C, SSPON.06G0006030-4D, SSPON.08G0003430-4D, SSPON.08G0011710-3D, SSPON.04G0010830-1A, SSPON.04G0011780-1A, SSPON.04G0011780-1P, SSPON.02G0034490-1P, SSPON.02G0034490-2P, SSPON.02G0034490-3D, SSPON.02G0034490-3P, SSPON.04G0010830-2B, SSPON.04G0025510-1B, SSPON.01G0020380-1A

Identifier: PWY-5083
Pathway class: NAD Metabolism
Linked pathways: NAD+ -> NAD de novo biosynthesis I (from aspartate)
Evidence in the reference record: computational

Summary (from the reference record of this pathway):
General Background The pyridine nucleotides coenzymes NAD and NADP are omnipresent in all living organisms and are involved in a vast amount of reactions with an enormous variety of corresponding enzymes (>17% of all classified enzymes). The majority of these enzymes exhibit absolute stereospecificity, and use the coenzymes as acceptors for a hydride ion (H-) or an equivalent thereof originating from the reaction substrate. In most cases there is a specific interaction between the enzyme and the coenzyme, causing a change in the coenzyme stereochemistry. Based on this fact the pyridine nucleotide coenzymes are sometimes referred to as "cosubstrates" [PMID 3157549]. The dynamics and regulative aspects of both phosphorylation and desphosphorylation of NAD and NADH are not well understood. Whereas the importance of e.g. NAD(H) and NADP(H) is obvious through their close involvement in energy metabolism and reductive biosynthesis, their interconversion and the role of some of the participating enzymes requires further research. About This Pathway NAD kinases are found in all organisms indicating a crucial role for this enzyme. The enzymes have been discussed in the context of maintaining a physiological balance of reactive oxygen species (ROS) generated in mitochondria [PMID 15247403], where significant changes in the NADP+/NAD+ ratio arte observed upon oxidative stress [PMID 11337409]. On the other side a novel NADH kinase has been identified in Arabidopsis which is not associated with mitochondria and related metabolic processes. This NADH kinase has been discussed in connection with an increased metabolic flexibility of nicotinamide metabolism by uncoupling NADP+ synthesis from the redox status of the corresponding pool. However, further research is required to precisely describe its physiological role in the cell [PMID 15347288]. The interconversion of NAD+ to NAD(H) can be performed by two enzymes that are included in this pathway, the NAD(P) transhydrogenase (E.C. 1.6.1.1) where another pyridine nucleotide redox carrier is the acceptor of the hydride ion [PMID 10548498], and the NADH-ubiquinone oxidoreductase (E.C. 1.6.5.3), (also referred to as complex I), which couples oxidation of NAD(H) to the reduction of ubiquinone (and vice versa) [PMID 12837548]. The hydrolysis of NADP and NADPH in plants is carried out by corresponding phosphatases in dependence on the plant developmental stages and metabolic requirements. The NADP phosphatase activity correlates with the dormancy state of Avena sativa caryopses being involved in the maintenance of steady ratios of NADP and NADPH during seed imbibition, in spite of likewise increased NAD kinase activities [PMID 10944152]. While all of the processes and reactions mentioned so far are universal, the last two enzymes in this pathway have been described only in certain eukaryotic organisms. NADH kinase has been described only in green plants and several yeast species [PMID 15347288, 642063, 642066], and NADPH phosphatase was described only in Zea mays [PMID 16658848].
